FoF1-type ATP synthase in Persephonella marina EX-H1

Genome GCF_000021565.1 (Aquificota); 10 of 12 orthologous groups present.

- AtpA, FoF1-type ATP synthase, alpha subunit (COG0056; EC 7.1.2.2): PERMA_RS00905 (WP_012676375.1, 504 aa), PERMA_RS08420 (WP_012676765.1, 495 aa)
- AtpD, FoF1-type ATP synthase, beta subunit (COG0055; EC 7.1.2.2): PERMA_RS00915 (WP_012676486.1, 477 aa), PERMA_RS08410 (WP_012676459.1, 455 aa)
- AtpG, FoF1-type ATP synthase, gamma subunit (COG0224; EC 7.1.2.2): PERMA_RS00910 (WP_012675291.1, 291 aa), PERMA_RS08415 (WP_012675912.1, 278 aa)
- AtpH, FoF1-type ATP synthase, delta subunit (COG0712; EC 7.1.2.2): PERMA_RS00900 (WP_012676386.1, 182 aa), PERMA_RS08425 (WP_012676069.1, 251 aa)
- AtpC, FoF1-type ATP synthase, epsilon subunit (COG0355; EC 7.1.2.2): PERMA_RS05225 (WP_012675554.1, 136 aa), PERMA_RS08405 (WP_012675673.1, 130 aa)
- AtpB, FoF1-type ATP synthase, membrane subunit a (COG0356; EC 7.1.2.2): PERMA_RS00950 (WP_012675266.1, 211 aa), PERMA_RS08435 (WP_012676427.1, 245 aa)
- AtpF, FoF1-type ATP synthase, membrane subunit b or b' (COG0711; EC 7.1.2.2): PERMA_RS00890 (WP_012675425.1, 146 aa), PERMA_RS00895 (WP_012675986.1, 178 aa), PERMA_RS08425 (WP_012676069.1, 251 aa)
- AtpE, FoF1-type ATP synthase, membrane subunit c/Archaeal/vacuolar-type H+-ATPase, subunit K (COG0636; EC 7.1.2.2): PERMA_RS00170 (WP_012675830.1, 90 aa), PERMA_RS00960 (WP_012676914.1, 118 aa), PERMA_RS08430 (WP_015898860.1, 88 aa)
- AtpZ, FoF1-type ATP synthase AtpZ/Atp1/AtpQ subunit, putative Ca2+/Mg2+ transporter (COG5336; EC 7.1.2.2): PERMA_RS02250 (WP_012675478.1, 80 aa)
- AtpR, Na+-translocating membrane ATPase (N-ATPase) assembly subunit AtpR (COG5757; EC 7.1.2.2): PERMA_RS08440 (WP_012675592.1, 85 aa)
Not found in this genome: AtpI (COG3312), Atp1 (COG5756)
